S-methyl-5-thio-alpha-D-ribose 1-phosphate degradation III in Hypericibacter adhaerens
Subsystem of Hypericibacter-adhaerens (paromita98/RECONSTRUCTION-OF-GENOME-SCALE-METABOLIC-MODEL), a genome-scale metabolic model of Hypericibacter adhaerens. It holds 6 reactions and 8 genes.

reaction | equation | compartment | EC | gene rule | PMID
O-acetyl-L-homoserine:methanethiol 3-amino-3-carboxypropyltransferase | MTTL + O-Acetyl-L-homoserine => H+ + L-Methionine + Acetate | cytosol | 2.5.1.49 | NZ_CP042582_1_2001709_2000564 or NZ_CP042582_1_2053020_2051755 or NZ_CP042582_1_2345540_2344371 or NZ_CP042582_1_3045936_3047201 or NZ_CP042582_1_4412798_4411560 or NZ_CP042582_1_4787414_4786149 or NZ_CP042582_1_4916430_4915231 | -
O-acetyl-L-homoserine:hydrogen sulfide S-(3-amino-3-carboxypropyl)transferase | O-Acetyl-L-homoserine + H2S => Acetate + Homocysteine | cytosol | 2.5.1.49 | NZ_CP042582_1_2001709_2000564 or NZ_CP042582_1_2053020_2051755 or NZ_CP042582_1_2345540_2344371 or NZ_CP042582_1_3045936_3047201 or NZ_CP042582_1_4412798_4411560 or NZ_CP042582_1_4787414_4786149 or NZ_CP042582_1_4916430_4915231 | -
5-Methylthio-5-deoxy-D-ribose-1-phosphate ketol-isomerase | methylthioribose-1-phosphate <=> methylthioribulose-1-phosphate | cytosol | 5.3.1.23 | - | -
O3-acetyl-L-serine:thiosulfate 2-amino-2-carboxyethyltransferase (reducing, L-cysteine-forming) | O-Acetyl-L-serine + H2S2O3 + trdrd => H+ + Acetate + Sulfite + L-Cysteine + trdox | cytosol | 2.5.1.49 | NZ_CP042582_1_2001709_2000564 or NZ_CP042582_1_2053020_2051755 or NZ_CP042582_1_2345540_2344371 or NZ_CP042582_1_3045936_3047201 or NZ_CP042582_1_4412798_4411560 or NZ_CP042582_1_4787414_4786149 or NZ_CP042582_1_4916430_4915231 or NZ_CP042582_1_5856663_5855740 | -
S-methyl-5-thioribose-1-phosphate isomerase | 5-Deoxyribose-1-phosphate <=> 5-deoxy-D-ribulose-1-phosphate-c0 | cytosol | 5.3.1.23 | - | -
5-deoxyribulose-1-phosphate aldolase | 5-deoxy-D-ribulose-1-phosphate-c0 <=> Acetaldehyde + Glycerone-phosphate | cytosol | 4.1.2.62 | - | -